Protoheme biosynthesis in Flavobacterium amnicola

Class: Porphyrin-containing compound metabolism. Proteins placed by automatic annotation (unreviewed entries).

Sub-pathway: protoheme from protoporphyrin-IX
Step 1 of 1: protoporphyrin ferrochelatase (EC 4.98.1.1); coproporphyrin ferrochelatase (EC 4.99.1.9). Genes: hemH (EQG63_03795, A0A4Q1K639)
  heme b + 2 H(+) = protoporphyrin IX + Fe(2+) [RHEA:22584]
  Fe-coproporphyrin III + 2 H(+) = coproporphyrin III + Fe(2+) [RHEA:49572]
